Cell cycle organisation > cytokinesis > cell-plate formation
Chara braunii, MapMan bin assignment (PLAZA 5.0)

Identifier: 13.4.2
Parent bin: Cell cycle organisation > cytokinesis
Child terms with annotated genes: Cell cycle organisation > cytokinesis > cell-plate formation > SNARE cell-plate vesicle fusion complex (2); Cell cycle organisation > cytokinesis > cell-plate formation > cell-plate-SNARE assembly protein (SEC11/KEULE) (1); Cell cycle organisation > cytokinesis > cell-plate formation > cell plate maturation factor (AIR9) (2)

Cell cycle organisation > cytokinesis > cell-plate formation > SNARE cell-plate vesicle fusion complex (2):
CBR_g49960, CBR_g51934

Cell cycle organisation > cytokinesis > cell-plate formation > cell-plate-SNARE assembly protein (SEC11/KEULE) (1):
CBR_g31666

Cell cycle organisation > cytokinesis > cell-plate formation > cell plate maturation factor (AIR9) (2):
CBR_g51063 CBR_g58028
